Organism: Lotus japonicus
Source: MapMan bin assignment (PLAZA 5.0)

Genes assigned to this bin (1):
- Lj1g0012117

MapMan bin: Cytoskeleton organisation > plastid movement > actin filament reorganisation factor (JAC1)
Identifier: 20.5.6
Parent bin: Cytoskeleton organisation > plastid movement
